Protein biosynthesis > ribosome biogenesis > large ribosomal subunit (LSU) > LSU processome > pre-60S ribosomal subunit nuclear assembly > assembly factor (NOP16)
Asparagus officinalis, MapMan bin assignment (PLAZA 5.0)

Identifier: 17.1.2.2.1.6
Parent bin: Protein biosynthesis > ribosome biogenesis > large ribosomal subunit (LSU) > LSU processome > pre-60S ribosomal subunit nuclear assembly

Genes assigned to this bin (1):
- evm.TU.AsparagusV1_07.975.V1.1
